Phenylalanine metabolism - Brevundimonas vesicularis
KEGG pathway bvc00360
Organism: Brevundimonas vesicularis (Prokaryotes > Bacteria > Alphaproteobacteria > Brevundimonas)
Derived from the reference map by orthology, which does not show that the pathway is active here.
Class: Metabolism > Amino acid metabolism

## Reactions
  trans-Cinnamate => cis-3-(3-Carboxyethenyl)-3,5-cyclohexadiene-1,2-diol. trans-Cinnamate + Oxygen + NADH + H+ <=> cis-3-(3-Carboxyethenyl)-3,5-cyclohexadiene-1,2-diol + NAD+ (R06783, EC 1.14.12.19). Catalysed by 3-phenylpropionate/trans-cinnamate dioxygenase ferredoxin reductase component: CEP68_04685, CEP68_04465.
  2-(1,2-Epoxy-1,2-dihydrophenyl)acetyl-CoA <=> 2-Oxepin-2(3H)-ylideneacetyl-CoA (R09837, EC 5.3.3.18). Catalysed by 2-(1,2-epoxy-1,2-dihydrophenyl)acetyl-CoA isomerase: CEP68_12395.
  3-Oxo-5,6-dehydrosuberyl-CoA => 5-Carboxy-2-pentenoyl-CoA. 3-Oxo-5,6-dehydrosuberyl-CoA + CoA <=> 5-Carboxy-2-pentenoyl-CoA + Acetyl-CoA (R09839, EC 2.3.1.223). Catalysed by 2-(1,2-epoxy-1,2-dihydrophenyl)acetyl-CoA isomerase: CEP68_12395.
  (3S)-3-Hydroxyadipyl-CoA => 3-Oxoadipyl-CoA. (3S)-3-Hydroxyadipyl-CoA + NAD+ <=> 3-Oxoadipyl-CoA + NADH + H+ (R06941, EC 1.1.1.157). Catalysed by 3-hydroxybutyryl-CoA dehydrogenase: CEP68_06405.
  Phenylpropanoate => cis-3-(Carboxy-ethyl)-3,5-cyclo-hexadiene-1,2-diol. Phenylpropanoate + Oxygen + NADH + H+ <=> cis-3-(Carboxy-ethyl)-3,5-cyclo-hexadiene-1,2-diol + NAD+ (R06782, EC 1.14.12.19). Catalysed by 3-phenylpropionate/trans-cinnamate dioxygenase ferredoxin reductase component: CEP68_04685, CEP68_04465.
  Phenylpyruvate <=> L-Phenylalanine. L-Phenylalanine + 2-Oxoglutarate <=> Phenylpyruvate + L-Glutamate (R00694, EC 2.6.1.1, 2.6.1.9). Catalysed by aspartate aminotransferase: CEP68_15930; histidinol-phosphate aminotransferase: CEP68_05675.
  D-Phenylalanine => Phenylpyruvate. D-Phenylalanine + H2O + Quinone <=> Phenylpyruvate + Ammonia + Hydroquinone (R01374, EC 1.4.5.1). Catalysed by D-amino-acid dehydrogenase: CEP68_13850.
  Phenylpyruvate => 2-Hydroxyphenylacetate. Phenylpyruvate + Oxygen <=> 2-Hydroxyphenylacetate + CO2 (R01372, EC 1.13.11.27). Catalysed by 4-hydroxyphenylpyruvate dioxygenase: hppD (CEP68_05405).
  D-Phenylalanine <=> Phenylpyruvate. D-Phenylalanine + 2-Oxoglutarate <=> Phenylpyruvate + D-Glutamate (R01582, EC 2.6.1.21). Catalysed by D-alanine transaminase: CEP68_16110.
  2-Phenylacetamide => Phenylacetic acid. 2-Phenylacetamide + H2O <=> Phenylacetic acid + Ammonia (R02540, EC 3.5.1.4). Catalysed by amidase: CEP68_15775.
  L-Phenylalanine => 2-Phenylacetamide. L-Phenylalanine + Oxygen <=> 2-Phenylacetamide + CO2 (R00698, EC 1.11.1.21). Catalysed by catalase-peroxidase: katG (CEP68_06875).
  Phenethylamine <=> Phenylacetaldehyde. Phenethylamine + Oxygen + H2O <=> Phenylacetaldehyde + Ammonia + Hydrogen peroxide (R02613, EC 1.4.3.4). Catalysed by monoamine oxidase: CEP68_10260.
  L-Phenylalanine => L-Tyrosine. Tetrahydrobiopterin + L-Phenylalanine + Oxygen <=> Dihydrobiopterin + L-Tyrosine + H2O (R01795, EC 1.14.16.1). Catalysed by phenylalanine-4-hydroxylase: CEP68_02685.
